Mureine biosynthesis in Candidatus Xiphinematobacter Idaho Grape

Genome GCF_001318295.1 (Verrucomicrobiota); 11 of 11 orthologous groups present.

- MurA, UDP-N-acetylglucosamine enolpyruvyl transferase (COG0766; EC 2.5.1.7): AMD24_RS01065 (WP_062100288.1, 423 aa)
  phosphoenolpyruvate + UDP-N-acetyl-alpha-D-glucosamine = UDP-N-acetyl-3-O-(1-carboxyvinyl)-alpha-D-glucosamine + phosphate
- MurB, UDP-N-acetylmuramate dehydrogenase (COG0812; 1.3.1.98): AMD24_RS01765 (WP_062100405.1, 766 aa)
  UDP-N-acetyl-alpha-D-muramate + NADP(+) = UDP-N-acetyl-3-O-(1-carboxyvinyl)-alpha-D-glucosamine + NADPH + H(+)
- MurC, UDP-N-acetylmuramate-alanine ligase (COG0773; EC 6.3.2.8): AMD24_RS01765 (WP_062100405.1, 766 aa)
  UDP-N-acetyl-alpha-D-muramate + L-alanine + ATP = UDP-N-acetyl-alpha-D-muramoyl-L-alanine + ADP + phosphate + H(+)
- MurD, UDP-N-acetylmuramoylalanine-D-glutamate ligase (COG0771; EC 6.3.2.9): AMD24_RS01745 (WP_148565171.1, 444 aa)
  UDP-N-acetyl-alpha-D-muramoyl-L-alanine + D-glutamate + ATP = UDP-N-acetyl-alpha-D-muramoyl-L-alanyl-D-glutamate + ADP + phosphate + H(+)
- MurE, UDP-N-acetylmuramyl tripeptide synthase (COG0769; EC 6.3.2.13): AMD24_RS01730 (WP_062100399.1, 490 aa)
  UDP-N-acetyl-alpha-D-muramoyl-L-alanyl-D-glutamate + meso-2,6-diaminopimelate + ATP = UDP-N-acetyl-alpha-D-muramoyl-L-alanyl-gamma-D-glutamyl-meso-2,6-diaminopimelate + ADP + phosphate + H(+)
- MurF, UDP-N-acetylmuramyl pentapeptide synthase (COG0770; EC 6.3.2.10): AMD24_RS01735 (WP_062100400.1, 453 aa)
  UDP-N-acetyl-alpha-D-muramoyl-L-alanyl-gamma-D-glutamyl-L-lysine + D-alanyl-D-alanine + ATP = UDP-N-acetyl-alpha-D-muramoyl-L-alanyl-gamma-D-glutamyl-L-lysyl-D-alanyl-D-alanine + ADP + phosphate + H(+)
- Rfe, UDP-N-acetylmuramyl pentapeptide phosphotransferase/UDP-N-acetylglucosamine-1-phosphate transferase (COG0472; EC 2.7.8.13): AMD24_RS01740 (WP_062100853.1, 370 aa)
  UDP-N-acetyl-alpha-D-muramoyl-L-alanyl-gamma-D-glutamyl-L-lysyl-D-alanyl-D-alanine + di-trans,octa-cis-undecaprenyl phosphate = Mur2Ac(oyl-L-Ala-gamma-D-Glu-L-Lys-D-Ala-D-Ala)-di-trans,octa-cis-undecaprenyl diphosphate + UMP
- MurG, UDP-N-acetylglucosamine:LPS N-acetylglucosamine transferase (COG0707; EC 2.4.1.227): AMD24_RS01015 (WP_158404322.1, 397 aa), AMD24_RS01760 (WP_062100404.1, 361 aa)
  Mur2Ac(oyl-L-Ala-gamma-D-Glu-L-Lys-D-Ala-D-Ala)-di-trans,octa-cis-undecaprenyl diphosphate + UDP-N-acetyl-alpha-D-glucosamine = beta-D-GlcNAc-(1->4)-Mur2Ac(oyl-L-Ala-gamma-D-Glu-L-Lys-D-Ala-D-Ala)-di-trans,octa-cis-undecaprenyl diphosphate + UDP + H(+)
- MurI, Glutamate racemase (COG0796; EC 5.1.1.3): AMD24_RS01865 (WP_062100421.1, 277 aa)
  L-glutamate = D-glutamate
- DdlA, D-alanine-D-alanine ligase (COG1181; EC 6.3.2.4): AMD24_RS01770 (WP_082383002.1, 312 aa)
  2 D-alanine + ATP = D-alanyl-D-alanine + ADP + phosphate + H(+)
- Alr, Alanine racemase (COG0787; EC 5.1.1.1): AMD24_RS01100 (WP_082382991.1, 380 aa)
  L-alanine = D-alanine
